# Starch and sucrose metabolism - Caulobacter flavus
KEGG pathway cfh00500
Organism: Caulobacter flavus (Prokaryotes > Bacteria > Alphaproteobacteria > Caulobacter)
Genes are placed on KEGG's reference pathway by orthology. The organism may not use every step.
Class: Metabolism > Carbohydrate metabolism

## Trehalose biosynthesis, D-glucose-1P => trehalose (module M00565, partly present)
1. D-Glucose 1-phosphate => ADP-glucose. Reaction R00948. No gene is listed for this step.
2. ADP-glucose => Amylose. ADP-glucose + Amylose <=> ADP + Amylose (R02421, EC 2.4.1.21). Catalysed by starch synthase: C1707_16275.
3. Amylose <=> Starch (R02110, EC 2.4.1.18). Catalysed by 1,4-alpha-glucan branching enzyme: C1707_16270.
4. Starch => Maltodextrin. Starch + n H2O <=> (n+1) Maltodextrin (R11261, EC 3.2.1.68). Catalysed by isoamylase: glgX (C1707_16265).
5. Maltodextrin <=> 1-alpha-D-[(1->4)-alpha-D-Glucosyl](n-1)-alpha-D-glucopyranoside (R01824, EC 5.4.99.15). Catalysed by (1->4)-alpha-D-glucan 1-alpha-D-glucosylmutase: treY (C1707_16250).
6. 1-alpha-D-[(1->4)-alpha-D-Glucosyl](n-1)-alpha-D-glucopyranoside => alpha,alpha-Trehalose. 1-alpha-D-[(1->4)-alpha-D-Glucosyl](n-1)-alpha-D-glucopyranoside + H2O <=> alpha,alpha-Trehalose + Maltodextrin (R11256, EC 3.2.1.141). Catalysed by maltooligosyltrehalose trehalohydrolase: treZ (C1707_16260).

## Further reactions
* D-Glucose 1-phosphate => UDP-glucose. UTP + D-Glucose 1-phosphate <=> Diphosphate + UDP-glucose (R00289, EC 2.7.7.9). Catalysed by UTP--glucose-1-phosphate uridylyltransferase: galU (C1707_06585).
* D-Glucose 1-phosphate <=> D-Glucose 6-phosphate (R08639, EC 5.4.2.2). Catalysed by phosphoglucomutase: C1707_22150; phosphomannomutase / phosphoglucomutase: C1707_14735.
* D-Glucose => D-Glucose 6-phosphate. ATP + D-Glucose <=> ADP + D-Glucose 6-phosphate (R00299, EC 2.7.1.2). Catalysed by glucokinase: glk (C1707_24780).
* alpha,alpha-Trehalose => D-Glucose. alpha,alpha-Trehalose + H2O <=> 2 D-Glucose (R00010, EC 3.2.1.28). Catalysed by alpha,alpha-trehalase: C1707_22525.
* D-Glucose 6-phosphate <=> D-Fructose 6-phosphate (R00771, EC 5.3.1.9). Catalysed by glucose-6-phosphate isomerase: C1707_06780.
* alpha,alpha'-Trehalose 6-phosphate => alpha,alpha-Trehalose. alpha,alpha'-Trehalose 6-phosphate + H2O <=> alpha,alpha-Trehalose + Orthophosphate (R02778, EC 3.1.3.12). Catalysed by trehalose 6-phosphate phosphatase: otsB (C1707_14955).
* Cellobiose => D-Glucose. Cellobiose + H2O <=> 2 D-Glucose (R00306, EC 3.2.1.21). Catalysed by beta-glucosidase: C1707_01155, C1707_01315, C1707_01340, C1707_01390, C1707_10565, C1707_12445, C1707_14825, C1707_15895, C1707_16425, C1707_16430, C1707_24760; beta-glucosidase: C1707_23930.
* Cellulose => Cellodextrin. Cellulose + H2O <=> Cellulose + Cellodextrin (R11307, EC 3.2.1.4). Catalysed by endoglucanase: C1707_08840, C1707_25145, C1707_25245.
* Cellodextrin => Cellobiose + D-Glucose. Cellodextrin + (n-2) H2O <=> (n-2) D-Glucose + Cellobiose (R02887, EC 3.2.1.21). Catalysed by beta-glucosidase: C1707_01155, C1707_01315, C1707_01340, C1707_01390, C1707_10565, C1707_12445, C1707_14825, C1707_15895, C1707_16425, C1707_16430, C1707_24760; beta-glucosidase: C1707_23930.
* Cellodextrin <=> Cellobiose (R11308, EC 3.2.1.4). Catalysed by endoglucanase: C1707_08840, C1707_25145, C1707_25245.
* Starch => D-Glucose. Starch + H2O <=> D-Glucose + Starch (R01790, EC 3.2.1.3). Catalysed by glucoamylase: C1707_07920.
* Maltose => D-Glucose. Maltose + H2O <=> 2 D-Glucose (R00028, EC 3.2.1.20). Catalysed by alpha-glucosidase: C1707_07890, C1707_07900, C1707_12440, C1707_22040.
* Dextrin => D-Glucose. Dextrin + H2O <=> D-Glucose + Dextrin (R01791, EC 3.2.1.3). Catalysed by glucoamylase: C1707_07920.
* Sucrose => D-Glucose + D-Fructose. Sucrose + H2O <=> D-Fructose + D-Glucose (R00801, EC 3.2.1.20). Catalysed by alpha-glucosidase: C1707_07890, C1707_07900, C1707_12440, C1707_22040.
* D-Fructose => D-Fructose 6-phosphate. ATP + D-Fructose <=> ADP + D-Fructose 6-phosphate (R00760, EC 2.7.1.4). Catalysed by fructokinase: C1707_15795, C1707_22020.
* UDP-glucose => Cellulose. UDP-glucose + Cellulose <=> UDP + Cellulose (R02889, EC 2.4.1.12). Catalysed by cellulose synthase (UDP-forming): bcsA (C1707_09850).
* beta-D-Glucoside => D-Glucose. beta-D-Glucoside + H2O <=> D-Glucose + ROH (R03527, EC 3.2.1.21). Catalysed by beta-glucosidase: C1707_01155, C1707_01315, C1707_01340, C1707_01390, C1707_10565, C1707_12445, C1707_14825, C1707_15895, C1707_16425, C1707_16430, C1707_24760; beta-glucosidase: C1707_23930.

## Compounds on the reference map, across all species
UDP-glucose; D-Glucose; D-Fructose 6-phosphate; Sucrose; D-Glucose 6-phosphate; D-Fructose; D-Glucose 1-phosphate; Cellobiose; Maltose; Isomaltose; Starch; Dextran; GDP-glucose; ADP-glucose; CDP-glucose; beta-D-Glucose 1-phosphate; alpha,alpha'-Trehalose 6-phosphate; Amylose; Dextrin; Cellulose; beta-D-Glucoside; 1,3-beta-D-Glucan; Cyclomaltodextrin; alpha,alpha-Trehalose; alpha-D-Glucose 1,6-bisphosphate; Levanbiose; Cellodextrin; Maltodextrin; Sucrose 6'-phosphate; Maltose 6'-phosphate; (2,1-beta-D-Fructosyl)n; 6-Phospho-beta-D-glucosyl-(1,4)-D-glucose; 3-Ketosucrose; Levan; 1-alpha-D-[(1->4)-alpha-D-Glucosyl](n-1)-alpha-D-glucopyranoside; Sucrose 6-phosphate; alpha-Maltose 1-phosphate

## Related pathways
* Glycolysis / Gluconeogenesis; Mycolic acid biosynthesis; Amino sugar and nucleotide sugar metabolism
